Organism: Digitaria exilis
Source: MapMan bin assignment (PLAZA 5.0)

Genes assigned to this bin (2):
- Dexi9B01G0010180
- Dexi9A01G0010640

MapMan bin: Vesicle trafficking > post-Golgi trafficking > clathrin coated vesicle (CCV) machinery > TPLATE cargo co-adaptor complex > component TML
Identifier: 22.3.1.7.2
Parent bin: Vesicle trafficking > post-Golgi trafficking > clathrin coated vesicle (CCV) machinery > TPLATE cargo co-adaptor complex
